# mTOR signaling pathway - Anopheles marshallii
KEGG pathway amrs04150
Organism: Anopheles marshallii (Eukaryotes > Animals > Insects > Diptera)
The steps and any description are KEGG's general ones. This genome's genes are matched to them by orthology.
Only part of this genome's gene assignments is listed here.
Class: Environmental Information Processing > Signal transduction

## Interactions and regulation (reference wiring, genes placed by orthology)
Key: -> activation, -| inhibition, => induced expression, =| repressed expression, --- binding, -+- dissociation, ..> indirect effect, -/- lost interaction, ... state change.
mio group (mio, Nup44A, Wdr24, Wdr59, Sec13) -| Iml1/Nprl2/Nprl3
Iml1/Nprl2/Nprl3 -| RagA-B
RagA-B --- RagC-D
AMP -> 128709080 [PRKAA]
128709080 [PRKAA] -> the complex of gig + TBC1d7 (phosphorylation)
128709080 [PRKAA] -| Tor (phosphorylation)
the complex of gig + TBC1d7 -| Rheb
Rheb -> Tor
Tor --- Lst8; raptor; Tti1
Tor -> CLIP-190; Lpin; S6k (phosphorylation)
Tor -| Atg1 (phosphorylation)
S6k -> eIF4B; RpS6 (phosphorylation)
the complex of Lkb1 + Stlk + Mo25 -> 128709080 [PRKAA] (phosphorylation)
Vha55 group (Vha55, Vha44, Vha36-1, Vha26, Vha14-1, VhaSFD, 128719894 [ATPeV1A], 128712053 [ATPeV1G]) -> Lamtor1 group (Lamtor1, Lamtor2, Lamtor3, Lamtor4)
Lamtor1 group -> the complex of RagA-B + RagC-D
the complex of RagA-B + RagC-D -> Tor
128712214 [FNIP2] --- BHD
the complex of BHD + 128712214 [FNIP2] -> the complex of RagA-B + RagC-D
Skp2 -| RagA-B (ubiquitination)
wg group (wg, Wnt6, Wnt4, Wnt10) -> the complex of fz group (fz, fz4, fz2, 128708895 [FZDN]) + arr
the complex of fz group + arr -> dsh
dsh -| sgg
sgg -> the complex of gig + TBC1d7 (phosphorylation)
fz group --- arr
IKKbeta -| the complex of gig + TBC1d7 (phosphorylation)
128719690 [INS] -> 128710192 [INSR]
128710192 [INSR] -> drk
drk -> Sos
Sos -> Ras85D
Ras85D -> 128710785 [BRAF]
128710785 [BRAF] -> Dsor1 (phosphorylation)
Dsor1 -> rl (phosphorylation)
rl -> 128710003 [RPS6KA] (phosphorylation)
rl -| the complex of gig + TBC1d7 (phosphorylation)
128710003 [RPS6KA] -| the complex of gig + TBC1d7 (phosphorylation)
Pi3K92E/Pi3K21B -> Phosphatidylinositol-3,4,5-trisphosphate
Pi3K92E/Pi3K21B -> Tor (phosphorylation)
Phosphatidylinositol-3,4,5-trisphosphate -> Pdk1
Pdk1 -> Akt (phosphorylation)
Akt -| the complex of gig + TBC1d7 (phosphorylation)
Tor --- rictor
Tor -> Rho1; 128706686 [PRKCA] (phosphorylation)
rictor --- Sin1

## Genes
Wnt6 (128715272): wingless-type MMTV integration site family, member 6 [K00445]
Pi3K92E (128706998): phosphatidylinositol-4,5-bisphosphate 3-kinase catalytic subunit alpha/beta/delta [K00922; EC 2.7.1.153]
Wnt4 (128712524): wingless-type MMTV integration site family, member 9 [K01064]
Wnt10 (128716292): wingless-type MMTV integration site family, member 10 [K01357]
VhaSFD (128715052): V-type H+-transporting ATPase subunit H [K02144]
128719894: V-type H+-transporting ATPase subunit A [K02145; EC 7.1.2.2]
Vha55 (128719980): V-type H+-transporting ATPase subunit B [K02147]
Vha44 (128715441): V-type H+-transporting ATPase subunit C [K02148]
Vha36-1 (128715595): V-type H+-transporting ATPase subunit D [K02149]
Vha26 (128707280): V-type H+-transporting ATPase subunit E [K02150]
Vha14-1 (128710504): V-type H+-transporting ATPase subunit F [K02151]
128712053: V-type proton ATPase subunit G-like [K02152]
dsh (128719587): segment polarity protein dishevelled [K02353]
fz4 (128714739): frizzled 4 [K02354]
fz2 (128719382): frizzled 5/8 [K02375]
fz (128718397): frizzled 1/7 [K02432]
Pi3K21B (128710803): phosphoinositide-3-kinase regulatory subunit alpha/beta/delta [K02649]
128706686: classical protein kinase C alpha type [K02677; EC 2.7.11.13]
RpS6 (128709102): small subunit ribosomal protein S6e [K02991]
arr (128715265): low density lipoprotein receptor-related protein 5/6 [K03068]
sgg (128706833): glycogen synthase kinase 3 beta [K03083; EC 2.7.11.26]
Sos (128715790): son of sevenless [K03099]
wg (128713656): wingless-type MMTV integration site family, member 1 [K03209]
eIF4B (128708318): translation initiation factor 4B [K03258]
Skp2 (128713708): F-box and leucine-rich repeat protein 1 (S-phase kinase-associated protein 2) [K03875]
drk (128715077): growth factor receptor-bound protein 2 [K04364]
128710785: B-Raf proto-oncogene serine/threonine-protein kinase [K04365; EC 2.7.11.1]
Dsor1 (128715045): mitogen-activated protein kinase kinase 1 [K04368; EC 2.7.12.2]
Lamtor3 (128709944): ragulator complex protein LAMTOR3 [K04370]
rl (128714049): mitogen-activated protein kinase 1/3 [K04371; EC 2.7.11.24]
128710003: ribosomal protein S6 kinase alpha-1/2/3/6 [K04373; EC 2.7.11.1]
Akt (128709403): RAC serine/threonine-protein kinase [K04456; EC 2.7.11.1]
Rho1 (128714157): Ras homolog gene family, member A [K04513]
128719690: LIRP-like [K04526]
128710192: insulin receptor [K04527; EC 2.7.10.1]
S6k (128713989): ribosomal protein S6 kinase beta [K04688; EC 2.7.11.1]
128708895: frizzled [K04690]
Pdk1 (128710118): 3-phosphoinositide dependent protein kinase-1 [K06276; EC 2.7.11.1]
CD98hc (128707797): solute carrier family 3, member 2 [K06519]
128709080: 5'-AMP-activated protein kinase, catalytic alpha subunit [K07198; EC 2.7.11.31]
Tor (128714011): serine/threonine-protein kinase mTOR [K07203; EC 2.7.11.1]
raptor (128711681): regulatory associated protein of mTOR [K07204]
gig (128715276): tuberous sclerosis 2 [K07207]
Rheb (128715110): Ras homolog enriched in brain [K07208]
IKKbeta (128711796): inhibitor of nuclear factor kappa-B kinase subunit beta [K07209; EC 2.7.11.10]
Lkb1 (128718920): serine/threonine-protein kinase 11 [K07298; EC 2.7.11.1]
Ras85D (128709723): GTPase KRas [K07827]
Lst8 (128708018): target of rapamycin complex subunit LST8 [K08266]
rictor (128718160): rapamycin-insensitive companion of mTOR [K08267]
Atg1 (128709604): serine/threonine-protein kinase ULK2 [K08269; EC 2.7.11.1]
Stlk (128714804): STE20-related kinase adapter protein alpha [K08271]
Mo25 (128706783): calcium binding protein 39 [K08272]
BHD (128714638): folliculin [K09594]
CLIP-190 (128713823): CAP-Gly domain-containing linker protein 1 [K10421]
Sec13 (128706926): protein transport protein SEC13 [K14004]
Nup44A (128711078): nucleoporin SEH1 [K14299]
Lpin (128715610): phosphatidate phosphatase LPIN [K15728; EC 3.1.3.4]
RagA-B (128709786): Ras-related GTP-binding protein A/B [K16185]
RagC-D (128713283): Ras-related GTP-binding protein C/D [K16186]
TBC1d7 (128707503): TBC1 domain family member 7 [K20396]
Lamtor1 (128707803): ragulator complex protein LAMTOR1 [K20397]
Lamtor2 (128712034): ragulator complex protein LAMTOR2 [K20398]
Lamtor4 (128714492): ragulator complex protein LAMTOR4 [K20399]
128712214: folliculin-interacting protein 2 [K20401]
Tti1 (128708144): TELO2-interacting protein 1 [K20403]
Iml1 (128716092): SEA/GATOR complex protein SEA1/DEPDC5 [K20404]
Nprl2 (128709955): nitrogen permease regulator 2 [K20405]
Nprl3 (128706874): nitrogen permease regulator 3 [K20406]
mio (128714475): SEA/GATOR complex protein SEA4/MIOS [K20407]
Wdr24 (128708241): SEA/GATOR complex protein SEA2/WDR24 [K20408]
Wdr59 (128714129): SEA/GATOR complex protein SEA3/WDR59 [K20409]
Sin1 (128713873): target of rapamycin complex 2 subunit MAPKAP1/AVO1 [K20410]
